A KEGG organism pathway
Organism: Shewanella baltica OS195 (Prokaryotes > Bacteria > other Gammaproteobacteria > Shewanella)
Derived from the reference map by orthology, which does not show that the pathway is active here.

[Genes]
  Sbal195_3270: DNA mismatch repair protein MutS [K03555]
  Sbal195_3895: DNA mismatch repair protein MutL [K03572]
  Sbal195_1260: DNA mismatch repair endonuclease mutH [K03573]
  Sbal195_4015: DNA helicase II [K03657; EC 5.6.2.4]
  Sbal195_1717: Exodeoxyribonuclease I [K01141; EC 3.1.11.1]
  Sbal195_3143: exodeoxyribonuclease VII, large subunit [K03601; EC 3.1.11.6]
  Sbal195_1384: exodeoxyribonuclease VII, small subunit [K03602; EC 3.1.11.6]
  Sbal195_3641: single-stranded-DNA-specific exonuclease RecJ [K07462; EC 3.1.-.-]
  Sbal195_0581: single-strand binding protein [K03111]
  Sbal195_1496: DNA polymerase III, alpha subunit [K02337; EC 2.7.7.7]
  Sbal195_0002: DNA polymerase III, beta subunit [K02338; EC 2.7.7.7]
  Sbal195_2690: DNA polymerase III, subunits gamma and tau [K02343; EC 2.7.7.7]
  Sbal195_3449: DNA polymerase III, delta subunit [K02340; EC 2.7.7.7]
  Sbal195_2571: DNA polymerase III, delta prime subunit [K02341; EC 2.7.7.7]
  Sbal195_2063: DNA polymerase III, epsilon subunit [K02342; EC 2.7.7.7]
  Sbal195_2460: DNA polymerase III, epsilon subunit [K02342; EC 2.7.7.7]
  Sbal195_2750: Exonuclease RNase T and DNA polymerase III [K02342; EC 2.7.7.7]
  Sbal195_3263: DNA polymerase III chi subunit HolC [K02339; EC 2.7.7.7]
  Sbal195_2758: DNA ligase, NAD-dependent [K01972; EC 6.5.1.2]
  Sbal195_2158: DNA adenine methylase [K06223; EC 2.1.1.72]
  Sbal195_4199: DNA adenine methylase [K06223; EC 2.1.1.72]

The pathway described above: Mismatch repair - Shewanella baltica OS195
KEGG pathway sbn03430
Class: Genetic Information Processing > Replication and repair
